Fatty Acid Degradation in Jiangella muralis DSM 45357
Subsystem of EMBL GEMs Jiangella muralis DSM 45357, a genome-scale metabolic model of Jiangella muralis DSM 45357. It holds 3 reactions and 5 genes.
The model file names no subsystems; reactions are grouped by the subsystem or pathway that their identifiers have in BiGG, VMH, KEGG or MetaCyc, so a group may be only a fragment of its pathway.

1. Acyl-CoA dehydrogenase (butanoyl-CoA), EC 1.3.99.2
   Crotonoyl-CoA + H+ + NADH => Butanoyl-CoA + NAD+  (cytosol)
   Genes: WP_053204910.1 or WP_053206986.1

2. Acyl-CoA dehydrogenase (hexanoyl-CoA), EC 1.3.1.44
   H+ + Trans-Hex-2-enoyl-CoA + NADH => Hexanoyl-CoA (n-C6:0CoA) + NAD+  (cytosol)
   Genes: WP_053204910.1

3. Fatty acid  CoA ligase  tetradecanoate
   ATP + CoA + Tetradecanoate (n-C14:0) => AMP + Diphosphate + Tetradecanoyl-CoA (n-C14:0CoA)  (cytosol)
   Genes: WP_053205203.1 or WP_053206110.1 or WP_083459619.1

Genes: WP_053204910.1, WP_053206986.1, WP_053205203.1, WP_053206110.1, WP_083459619.1